A KEGG organism pathway
Organism: Thermococcus celer (Prokaryotes > Archaea > Methanobacteriota > Thermococcus)
The steps and any description are KEGG's general ones. This genome's genes are matched to them by orthology.
Only part of this genome's gene assignments is listed here.

[Reaction sequence 1 (genes listed for only part of it)]
(1) 3-Methyl-2-oxobutanoic acid => 2-Dehydropantoate. 5,10-Methylenetetrahydrofolate + 3-Methyl-2-oxobutanoic acid + H2O <=> Tetrahydrofolate + 2-Dehydropantoate (R01226, EC 2.1.2.11). Catalysed by 3-methyl-2-oxobutanoate hydroxymethyltransferase: A3L02_03765.
(2) 2-Dehydropantoate <=> (R)-Pantoate. (R)-Pantoate + NADP+ <=> 2-Dehydropantoate + NADPH + H+ (R02472, EC 1.1.1.169). Catalysed by 2-dehydropantoate 2-reductase: A3L02_06860.
(3) (R)-Pantoate => (R)-4-Phosphopantoate. ATP + (R)-Pantoate <=> ADP + (R)-4-Phosphopantoate (R09378, EC 2.7.1.169). Catalysed by pantoate kinase: A3L02_06360.
(4) (R)-4-Phosphopantoate => D-4'-Phosphopantothenate. ATP + (R)-4-Phosphopantoate + beta-Alanine <=> AMP + Diphosphate + D-4'-Phosphopantothenate (R09379, EC 6.3.2.36). Catalysed by 4-phosphopantoate---beta-alanine ligase: A3L02_04320.
(5) D-4'-Phosphopantothenate => (R)-4'-Phosphopantothenoyl-L-cysteine. CTP + D-4'-Phosphopantothenate + L-Cysteine <=> CMP + Diphosphate + (R)-4'-Phosphopantothenoyl-L-cysteine (R04231, EC 6.3.2.5). Catalysed by phosphopantothenoylcysteine decarboxylase / phosphopantothenate---cysteine ligase: A3L02_05180.
(6) (R)-4'-Phosphopantothenoyl-L-cysteine => Pantetheine 4'-phosphate. (R)-4'-Phosphopantothenoyl-L-cysteine <=> Pantetheine 4'-phosphate + CO2 (R03269, EC 4.1.1.36). Catalysed by phosphopantothenoylcysteine decarboxylase / phosphopantothenate---cysteine ligase: A3L02_05180.
(7) Pantetheine 4'-phosphate <=> Dephospho-CoA. Reaction R03035.
(8) Dephospho-CoA => CoA. GTP + Dephospho-CoA <=> GDP + CoA (R12608, EC 2.7.1.237). Catalysed by GTP-dependent dephospho-CoA kinase: A3L02_01610.

[Further reactions]
* L-Aspartate => beta-Alanine. L-Aspartate <=> beta-Alanine + CO2 (R00489, EC 4.1.1.11). Catalysed by tyrosine decarboxylase / aspartate 1-decarboxylase: A3L02_07045.
* Dephospho-CoA => CoA. ATP + Dephospho-CoA <=> ADP + CoA (R00130, EC 2.7.1.24). Catalysed by dephospho-CoA kinase: A3L02_06050.
* Pyruvate => (S)-2-Acetolactate. (S)-2-Acetolactate + CO2 <=> 2 Pyruvate (R00226, EC 2.2.1.6). Catalysed by acetolactate synthase I/III small subunit: A3L02_04780.

This pathway is Pantothenate and CoA biosynthesis - Thermococcus celer.
KEGG pathway tce00770
Class: Metabolism > Metabolism of cofactors and vitamins
